Thymidylate biosynthesis in Georgenia faecalis ZLJ0423

Genome GCF_003710105.1 (Actinomycetota); 4 of 7 orthologous groups present.

- Dcd, dCTP deaminase (COG0717; EC 3.5.4.13): EBO36_RS14265 (WP_122825195.1, 192 aa)
- Dut, dUTP pyrophosphatase (dUTPase) (COG0756; EC 3.6.1.23): EBO36_RS08410 (WP_244925241.1, 157 aa)
- ThyA, Thymidylate synthase (COG0207; EC 2.1.1.45): EBO36_RS11560 (WP_122824759.1, 269 aa)
- Tmk, Thymidylate kinase (COG0125; EC 2.7.4.9): EBO36_RS00995 (WP_244925324.1, 216 aa)
Not found in this genome: NrdD (COG1328), Dut2 (COG4508), ThyX (COG1351)
